Folate biosynthesis in Alysiella filiformis DSM 16848

Genome GCF_020162295.1 (Betaproteobacteria); 7 of 9 orthologous groups present.

- FolE2, GTP cyclohydrolase II (COG1469; EC 3.5.4.16): JF568_RS01100 (WP_097114322.1, 258 aa)
- NIF3, GTP cyclohydrolase II (COG0327; EC 3.5.4.16): JF568_RS03530 (WP_097114181.1, 250 aa)
- FolB, Dihydroneopterin aldolase (COG1539; EC 4.1.2.25): JF568_RS01070 (WP_097114316.1, 118 aa)
- FolK, 7,8-dihydro-6-hydroxymethylpterin-pyrophosphokinase (COG0801; EC 2.7.6.3): JF568_RS09155 (WP_097114213.1, 159 aa)
- FolP, Dihydropteroate synthase (COG0294; EC 2.5.1.15): JF568_RS02000 (WP_097113536.1, 280 aa)
- FolC, Folylpolyglutamate synthase/Dihydrofolate synthase (COG0285; EC 6.3.2.12;EC 6.3.2.17): JF568_RS01080 (WP_097114318.1, 427 aa)
- FolA, Dihydrofolate reductase (COG0262; EC 1.5.1.3): JF568_RS02500 (WP_097113620.1, 160 aa)
Not found in this genome: FolE (COG0302), PhoA (COG1785)
